A KEGG organism pathway
Organism: Neogale vison (American mink) (Eukaryotes > Animals > Mammals > Carnivora)
Derived from the reference map by orthology, which does not show that the pathway is active here.

Interactions and regulation (reference wiring, genes placed by orthology):
* EP300/CREBBP binds HIF1A/EPAS1.
* HIF1A/EPAS1 induces expression of SLC2A1, VEGFA, TGFB1/TGFB2/TGFB3, PDGFB and TGFA.
* EGLN3/EGLN1/EGLN2 activates HIF1A/EPAS1.
* ARNT/ARNT2 binds HIF1A/EPAS1.
* HGF activates MET.
* MET activates GAB1 by phosphorylation.
* MET activates GRB2.
* GRB2 activates SOS2/SOS1.
* GAB1 activates PIK3CD group (PIK3CD, PIK3CA, PIK3CB, PIK3R3, PIK3R2, PIK3R1), CRKL/CRK, PTPN11 and GRB2.
* PTPN11 acts indirectly on MAPK3/MAPK1.
* MAPK3/MAPK1 activates ETS1 and JUN by phosphorylation.
* CRKL/CRK activates RAPGEF1.
* RAPGEF1 activates RAP1A/RAP1B.
* PIK3CD group acts indirectly on AKT1/AKT2/AKT3.
* AKT1/AKT2/AKT3 inhibits BAD.
* BRAF/RAF1/ARAF activates MAP2K1/MAP2K2 by phosphorylation.
* MAP2K1/MAP2K2 activates MAPK3/MAPK1 by phosphorylation.
* RAC1 activates PAK1 group (PAK1, PAK2, PAK3, PAK4, PAK5, PAK6).
* CDC42/122901810 [CDC42] activates PAK1 group.
* Fumarate inhibits EGLN3/EGLN1/EGLN2.

Genes:
* PIK3CD (122899425): phosphatidylinositol 4,5-bisphosphate 3-kinase catalytic subunit delta isoform isoform X1 [K00922; EC 2.7.1.153]
* PIK3CA (122908712): phosphatidylinositol 4,5-bisphosphate 3-kinase catalytic subunit alpha isoform [K00922; EC 2.7.1.153]
* PIK3CB (122908899): phosphatidylinositol 4,5-bisphosphate 3-kinase catalytic subunit beta isoform [K00922; EC 2.7.1.153]
* FH (122918514): fumarate hydratase, mitochondrial isoform X1 [K01679; EC 4.2.1.2]
* BAD (122913061): bcl2-associated agonist of cell death [K02158]
* PIK3R3 (122899916): phosphatidylinositol 3-kinase regulatory subunit gamma [K02649]
* PIK3R2 (122909588): phosphatidylinositol 3-kinase regulatory subunit beta [K02649]
* PIK3R1 (122918946): phosphatidylinositol 3-kinase regulatory subunit alpha isoform X1 [K02649]
* ETS1 (122912428): protein C-ets-1 isoform X1 [K02678]
* HRAS (122913220): GTPase HRas isoform X1 [K02833]
* SOS2 (122894274): son of sevenless homolog 2 isoform X1 [K03099]
* SOS1 (122915138): son of sevenless homolog 1 isoform X1 [K03099]
* RBX1 (122892604): E3 ubiquitin-protein ligase RBX1 [K03868; EC 2.3.2.32]
* 122902420: E3 ubiquitin-protein ligase RBX1-like [K03868; EC 2.3.2.32]
* CUL2 (122892565): cullin-2 [K03870]
* 122903482: von Hippel-Lindau disease tumor supressor [K03871]
* VHL (122909212): von Hippel-Lindau disease tumor suppressor isoform X1 [K03871]
* ELOC (122904515): elongin-C isoform X1 [K03872]
* 122907893: elongin-C [K03872]
* 122916974: elongin-C [K03872]
* 122917373: elongin-C [K03872]
* ELOB (122895311): elongin-B isoform X1 [K03873]
* RAP1A (122900324): ras-related protein Rap-1A [K04353]
* GRB2 (122905991): growth factor receptor-bound protein 2 [K04364]
* BRAF (122905138): serine/threonine-protein kinase B-raf isoform X1 [K04365; EC 2.7.11.1]
* RAF1 (122909192): RAF proto-oncogene serine/threonine-protein kinase isoform X1 [K04366; EC 2.7.11.1]
* MAP2K1 (122892965): dual specificity mitogen-activated protein kinase kinase 1 [K04368; EC 2.7.12.2]
* MAP2K2 (122909871): dual specificity mitogen-activated protein kinase kinase 2 [K04369; EC 2.7.12.2]
* MAPK3 (122895342): mitogen-activated protein kinase 3 [K04371; EC 2.7.11.24]
* MAPK1 (122903200): mitogen-activated protein kinase 1 [K04371; EC 2.7.11.24]
* RAC1 (122895963): ras-related C3 botulinum toxin substrate 1 isoform X1 [K04392]
* CDC42 (122899548): cell division control protein 42 homolog isoform X1 [K04393]
* 122901810: cell division control protein 42 homolog [K04393]
* PAK1 (122912557): serine/threonine-protein kinase PAK 1 [K04409; EC 2.7.11.1]
* PAK2 (122908833): serine/threonine-protein kinase PAK 2 [K04410; EC 2.7.11.1]
* CRKL (122903191): crk-like protein [K04438]
* CRK (122906356): adapter molecule crk isoform X1 [K04438]
* JUN (122900023): transcription factor AP-1 [K04448]
* AKT1 (122894172): RAC-alpha serine/threonine-protein kinase [K04456; EC 2.7.11.1]
* AKT2 (122912036): RAC-beta serine/threonine-protein kinase isoform X1 [K04456; EC 2.7.11.1]
* AKT3 (122918524): RAC-gamma serine/threonine-protein kinase isoform X1 [K04456; EC 2.7.11.1]
* EP300 (122891583): histone acetyltransferase p300 [K04498; EC 2.3.1.48]
* CREBBP (122895878): CREB-binding protein isoform X1 [K04498; EC 2.3.1.48]
* MET (122905007): hepatocyte growth factor receptor [K05099; EC 2.7.10.1]
* VEGFA (122901177): vascular endothelial growth factor A [K05448]
* HGF (122904762): hepatocyte growth factor isoform X1 [K05460]
* PAK3 (122897598): serine/threonine-protein kinase PAK 3 isoform X1 [K05733; EC 2.7.11.1]
* PAK4 (122911657): serine/threonine-protein kinase PAK 4 [K05734; EC 2.7.11.1]
* PAK6 (122893287): serine/threonine-protein kinase PAK 6 [K05735; EC 2.7.11.1]
* PAK5 (122916259): serine/threonine-protein kinase PAK 5 [K05736; EC 2.7.11.1]
* RAPGEF1 (122917147): rap guanine nucleotide exchange factor 1 isoform X1 [K06277]
* CDKN1A (122907321): cyclin-dependent kinase inhibitor 1 [K06625]
* PTPN11 (122903412): tyrosine-protein phosphatase non-receptor type 11 isoform X1 [K07293; EC 3.1.3.48]
* SLC2A1 (122899844): solute carrier family 2, facilitated glucose transporter member 1 [K07299]
* KRAS (122892446): GTPase KRas isoform X1 [K07827]
* 122899136: LOW QUALITY PROTEIN: GTPase NRas-like [K07828]
* NRAS (122900359): GTPase NRas [K07828]
* RAP1B (122892522): ras-related protein Rap-1b [K07836]
* HIF1A (122894188): hypoxia-inducible factor 1-alpha [K08268]
* TGFA (122915444): protransforming growth factor alpha [K08774]
* ARAF (122897579): serine/threonine-protein kinase A-Raf isoform X1 [K08845; EC 2.7.11.1]
* EPAS1 (122916362): endothelial PAS domain-containing protein 1 [K09095]
* ARNT (122900431): aryl hydrocarbon receptor nuclear translocator isoform X1 [K09097]
* TFE3 (122896907): transcription factor E3 [K09105]
* EGLN3 (122893387): prolyl hydroxylase EGLN3 [K09592; EC 1.14.11.29]
* EGLN1 (122900599): egl nine homolog 1 isoform X1 [K09592; EC 1.14.11.29]
* EGLN2 (122912055): prolyl hydroxylase EGLN2 [K09592; EC 1.14.11.29]
* GAB1 (122889621): GRB2-associated-binding protein 1 [K09593]
* FLCN (122906848): folliculin [K09594]
* PRCC (122918314): proline-rich protein PRCC [K13105]
* TGFB1 (122912064): transforming growth factor beta-1 proprotein isoform X1 [K13375]
* TGFB2 (122918428): transforming growth factor beta-2 proprotein isoform X1 [K13376]
* TGFB3 (122893231): transforming growth factor beta-3 proprotein [K13377]
* ARNT2 (122894376): aryl hydrocarbon receptor nuclear translocator 2 isoform X1 [K15589]
* PDGFB (122892168): platelet-derived growth factor subunit B isoform X1 [K17386]

This pathway is Renal cell carcinoma - Neogale vison (American mink).
KEGG pathway nvs05211
Class: Human Diseases > Cancer: specific types

Renal cell cancer (RCC) accounts for ~3% of human malignancies and its incidence appears to be rising. Although most cases of RCC seem to occur sporadically, an inherited predisposition to renal cancer accounts for 1-4% of cases. RCC is not a single disease, it has several morphological subtypes. Conventional RCC (clear cell RCC) accounts for ~80% of cases, followed by papillary RCC (10-15%), chromophobe RCC (5%), and collecting duct RCC (<1%). Genes potentially involved in sporadic neoplasms of each particular type are VHL, MET, BHD, and FH respectively. In the absence of VHL, hypoxia-inducible factor alpha (HIF-alpha) accumulates, leading to production of several growth factors, including vascular endothelial growth factor and platelet-derived growth factor. Activated MET mediates a number of biological effects including motility, invasion of extracellular matrix, cellular transformation, prevention of apoptosis and metastasis formation. Loss of functional FH leads to accumulation of fumarate in the cell, triggering inhibition of HPH and preventing targeted pVHL-mediated degradation of HIF-alpha. BHD mutations cause the Birt-Hogg-Dube syndrome and its associated chromophobe, hybrid oncocytic, and conventional (clear cell) RCC.
